L-proline degradation into L-glutamate in Vreelandella nanhaiensis

Class: Amino-acid degradation. Proteins placed by automatic annotation (unreviewed entries).

Sub-pathway: L-glutamate from L-proline
Step 2 of 2: L-glutamate gamma-semialdehyde dehydrogenase (EC 1.2.1.88); proline dehydrogenase (EC 1.5.5.2). Genes: putA (ELY38_13655, A0A3S0Y5Q2)
  L-glutamate 5-semialdehyde + NAD(+) + H2O = L-glutamate + NADH + 2 H(+) [RHEA:30235]
  L-proline + a quinone = (S)-1-pyrroline-5-carboxylate + a quinol + H(+) [RHEA:23784]
